NAD(+) biosynthesis in Sphingobium quisquiliarum P25

Class: Cofactor biosynthesis. Proteins placed by automatic annotation (unreviewed entries).

Sub-pathway: iminoaspartate from L-aspartate (oxidase route)
Step 1 of 1: L-aspartate oxidase (EC 1.4.3.16). Genes: L288_12020 (T0I2Q3)
  L-aspartate + O2 = iminosuccinate + H2O2 [RHEA:25876]

Sub-pathway: nicotinate D-ribonucleotide from nicotinate
Step 1 of 1: nicotinate phosphoribosyltransferase (EC 6.3.4.21). Genes: pncB (L288_16840, T0GNG8)
  5-phospho-alpha-D-ribose 1-diphosphate + nicotinate + ATP + H2O = nicotinate beta-D-ribonucleotide + ADP + phosphate + diphosphate [RHEA:36163]

Sub-pathway: quinolinate from iminoaspartate
Step 1 of 1: quinolinate synthase (EC 2.5.1.72). Genes: nadA (L288_05300, T0HA28)
  iminosuccinate + dihydroxyacetone phosphate = quinolinate + phosphate + 2 H2O + H(+) [RHEA:25888]

Sub-pathway: nicotinate D-ribonucleotide from quinolinate
Step 1 of 1: nicotinate-nucleotide diphosphorylase (carboxylating) (EC 2.4.2.19). Genes: L288_05295 (T0H0N8)
  nicotinate beta-D-ribonucleotide + CO2 + diphosphate = quinolinate + 5-phospho-alpha-D-ribose 1-diphosphate + 2 H(+) [RHEA:12733]

Sub-pathway: deamido-NAD(+) from nicotinate D-ribonucleotide
Step 1 of 1: nicotinate-nucleotide adenylyltransferase (EC 2.7.7.18). Genes: nadD (L288_03440, T0IIK2)
  nicotinate beta-D-ribonucleotide + ATP + H(+) = deamido-NAD(+) + diphosphate [RHEA:22860]

Sub-pathway: NAD(+) from deamido-NAD(+) (L-Gln route)
Step 1 of 1: NAD(+) synthase (glutamine-hydrolyzing) (EC 6.3.5.1). Genes: nadE (L288_04030, T0HEC0), nadE (L288_07580, T0IA28)
  deamido-NAD(+) + L-glutamine + ATP + H2O = L-glutamate + AMP + diphosphate + NAD(+) + H(+) [RHEA:24384]
